# Lipopolysaccharide biosynthesis - Solimonas sp. K1W22B-7
KEGG pathway sok00540
Organism: Solimonas sp. K1W22B-7 (Prokaryotes > Bacteria > other Gammaproteobacteria > Solimonas)
The steps and any description are KEGG's general ones. This genome's genes are matched to them by orthology.
Only part of this genome's gene assignments is listed here.
Class: Metabolism > Glycan biosynthesis and metabolism

[Reactions]
- UDP-3-O-(3-hydroxytetradecanoyl)-N-acetylglucosamine => UDP-3-O-(3-hydroxytetradecanoyl)-D-glucosamine. UDP-3-O-(3-hydroxytetradecanoyl)-N-acetylglucosamine + H2O <=> UDP-3-O-(3-hydroxytetradecanoyl)-D-glucosamine + Acetate (R04587, EC 3.5.1.108). Catalysed by UDP-3-O-[3-hydroxymyristoyl] N-acetylglucosamine deacetylase: D0B54_05090.
- UDP-3-O-(3-hydroxytetradecanoyl)-D-glucosamine => UDP-2,3-bis(3-hydroxytetradecanoyl)glucosamine. UDP-3-O-(3-hydroxytetradecanoyl)-D-glucosamine + (3R)-3-Hydroxytetradecanoyl-[acyl-carrier protein] <=> UDP-2,3-bis(3-hydroxytetradecanoyl)glucosamine + Acyl-carrier protein (R04550, EC 2.3.1.191). Catalysed by UDP-3-O-[3-hydroxymyristoyl] glucosamine N-acyltransferase: lpxD (D0B54_09915).
- UDP-2,3-bis(3-hydroxytetradecanoyl)glucosamine => Lipid X. UDP-2,3-bis(3-hydroxytetradecanoyl)glucosamine + H2O <=> UMP + Lipid X (R04549, EC 3.6.1.54). Catalysed by UDP-2,3-diacylglucosamine hydrolase: D0B54_11775.
- KDO2-lipid A => (S)-2-Hydroxymyristate-modified lipid A. KDO2-lipid A + 2-Oxoglutarate + Oxygen <=> (S)-2-Hydroxymyristate-modified lipid A + Succinate + CO2 (R12210, EC 1.14.11.-). Catalysed by beta-hydroxylase: D0B54_01135.
